NAD(+) biosynthesis in Facklamia miroungae

Class: Cofactor biosynthesis. Proteins placed by automatic annotation (unreviewed entries).

Sub-pathway: nicotinate D-ribonucleotide from nicotinate
Step 1 of 1: nicotinate phosphoribosyltransferase (EC 6.3.4.21). Genes: SAMN05421791_10427 (A0A1G7SHM0)
  5-phospho-alpha-D-ribose 1-diphosphate + nicotinate + ATP + H2O = nicotinate beta-D-ribonucleotide + ADP + phosphate + diphosphate [RHEA:36163]

Sub-pathway: deamido-NAD(+) from nicotinate D-ribonucleotide
Step 1 of 1: nicotinate-nucleotide adenylyltransferase (EC 2.7.7.18). Genes: nadD (SAMN05421791_11032, A0A1G7UIM5)
  nicotinate beta-D-ribonucleotide + ATP + H(+) = deamido-NAD(+) + diphosphate [RHEA:22860]

Sub-pathway: NAD(+) from deamido-NAD(+) (ammonia route)
Step 1 of 1: NAD(+) synthase (EC 6.3.1.5). Genes: nadE (SAMN05421791_10426, A0A1G7SHK0)
  deamido-NAD(+) + NH4(+) + ATP = AMP + diphosphate + NAD(+) + H(+) [RHEA:21188]
